A KEGG organism pathway
Organism: Halomonas beimenensis (Prokaryotes > Bacteria > other Gammaproteobacteria > Halomonas)
Derived from the reference map by orthology, which does not show that the pathway is active here.

Genes:
BEI_1269: exodeoxyribonuclease III [K01142; EC 3.1.11.2]
BEI_3725: exodeoxyribonuclease III [K01142; EC 3.1.11.2]
tag (BEI_0373): DNA-3-methyladenine glycosylase [K01246; EC 3.2.2.20]
BEI_3131: DNA ligase (NAD(+)) [K01972; EC 6.5.1.2]
BEI_3481: DNA ligase (NAD(+)) [K01972; EC 6.5.1.2]
BEI_0267: DNA polymerase I [K02335; EC 2.7.7.7]
mutY (BEI_0231): A/G-specific adenine glycosylase [K03575; EC 3.2.2.31]
BEI_2023: uracil-DNA glycosylase, family 1 [K03648; EC 3.2.2.27]
recJ (BEI_3269): single-stranded-DNA-specific exonuclease [K07462; EC 3.1.-.-]
mutM (BEI_3239): formamidopyrimidine-DNA glycosylase [K10563; EC 3.2.2.23, 4.2.99.18]
BEI_1586: endonuclease III [K10773; EC 3.2.2.-, 4.2.99.18]
BEI_0558: methylphosphotriester-DNA--protein-cysteine S-methyltransferase / DNA-3-methyladenine glycosylase II [K13529; EC 3.2.2.21]

Name of this pathway: Base excision repair - Halomonas beimenensis
KEGG pathway hbe03410
Class: Genetic Information Processing > Replication and repair
